Chromatin organisation > DNA methylation > RNA-directed DNA methylation (RdDM) pathway > non-canonical RdDM pathway
Lotus japonicus, MapMan bin assignment (MapMan store resource 543)

Identifier: 12.5.1.15
Parent bin: Chromatin organisation > DNA methylation > RNA-directed DNA methylation (RdDM) pathway
Child terms with annotated genes: Chromatin organisation > DNA methylation > RNA-directed DNA methylation (RdDM) pathway > non-canonical RdDM pathway > protein factor (NERD) (2); Chromatin organisation > DNA methylation > RNA-directed DNA methylation (RdDM) pathway > non-canonical RdDM pathway > siRNA-binding factor (AGO2) (2)

Chromatin organisation > DNA methylation > RNA-directed DNA methylation (RdDM) pathway > non-canonical RdDM pathway > protein factor (NERD) (2):
lotjagi1g1v0563100, lotjagi2g1v0384000

Chromatin organisation > DNA methylation > RNA-directed DNA methylation (RdDM) pathway > non-canonical RdDM pathway > siRNA-binding factor (AGO2) (2):
- lotjagi6g1v0275900
- lotjagi4g1v0085500
